Pathway: Starch and sucrose metabolism - Candidatus Electrothrix scaldis
KEGG pathway esd00500
Organism: Candidatus Electrothrix scaldis (Prokaryotes > Bacteria > Thermodesulfobacteriota > Electrothrix)
Projected from a reference pathway through KEGG orthologs, so not all of it need apply to this organism.
Class: Metabolism > Carbohydrate metabolism

Glycogen biosynthesis, glucose-1P => glycogen/starch (module M00854, complete in this genome):
(1) D-Glucose 1-phosphate => UDP-glucose. UTP + D-Glucose 1-phosphate <=> Diphosphate + UDP-glucose (R00289, EC 2.7.7.9). Catalysed by UTP--glucose-1-phosphate uridylyltransferase: galU (SD837_09645).
(2) UDP-glucose => Amylose. Reaction R00292. No gene is listed for this step.
(3) From the substrate of step 1: D-Glucose 1-phosphate => ADP-glucose. ATP + D-Glucose 1-phosphate <=> Diphosphate + ADP-glucose (R00948, EC 2.7.7.27). Catalysed by glucose-1-phosphate adenylyltransferase: SD837_07675, SD837_07680.
(4) ADP-glucose => Amylose. ADP-glucose + Amylose <=> ADP + Amylose (R02421, EC 2.4.1.21). Catalysed by starch synthase: SD837_03430.
(5) Amylose <=> Starch (R02110, EC 2.4.1.18). Catalysed by 1,4-alpha-glucan branching enzyme: glgB (SD837_14110).

Glycogen degradation, glycogen => glucose-6P (module M00855, partly present):
(1) Starch => D-Glucose 1-phosphate. Starch + Orthophosphate <=> Amylose + D-Glucose 1-phosphate (R02111, EC 2.4.1.1). Catalysed by glycogen phosphorylase: SD837_06280, glgP (SD837_11160); 4-alpha-glucanotransferase: malQ (SD837_15540).
(2) D-Glucose 1-phosphate <=> D-Glucose 6-phosphate (R08639, EC 5.4.2.2). Catalysed by phosphoglucomutase: pgm (SD837_00895); phosphomannomutase / phosphoglucomutase: SD837_09330.

Further reactions:
* Starch => Maltodextrin. Starch + n H2O <=> (n+1) Maltodextrin (R11261, EC 3.2.1.68). Catalysed by isoamylase: glgX (SD837_18370), SD837_18900.
* D-Glucose => D-Glucose 6-phosphate. ATP + D-Glucose <=> ADP + D-Glucose 6-phosphate (R00299, EC 2.7.1.2). Catalysed by glucokinase: glk (SD837_15065).
* D-Glucose 6-phosphate <=> D-Fructose 6-phosphate (R00771, EC 5.3.1.9). Catalysed by glucose-6-phosphate isomerase: SD837_01450.
* Cellulose => Cellodextrin. Cellulose + H2O <=> Cellulose + Cellodextrin (R11307, EC 3.2.1.4). Catalysed by endoglucanase: SD837_01330.
* Cellodextrin <=> Cellobiose (R11308, EC 3.2.1.4). Catalysed by endoglucanase: SD837_01330.
* Maltose => D-Glucose. Maltose + H2O <=> 2 D-Glucose (R00028, EC 3.2.1.20). Catalysed by alpha-glucosidase: SD837_15710.
* Maltose => D-Glucose + Amylose. Amylose + n D-Glucose <=> n Maltose (R05196, EC 2.4.1.25). Catalysed by 4-alpha-glucanotransferase: malQ.
* UDP-glucose => Sucrose 6'-phosphate. UDP-glucose + D-Fructose 6-phosphate <=> UDP + Sucrose 6'-phosphate (R00766, EC 2.4.1.14). Catalysed by sucrose-phosphate synthase: SD837_05355.
* Sucrose => D-Glucose + D-Fructose. Sucrose + H2O <=> D-Fructose + D-Glucose (R00801, EC 3.2.1.20). Catalysed by alpha-glucosidase: SD837_15710.
* D-Fructose => D-Fructose 6-phosphate. ATP + D-Fructose <=> ADP + D-Fructose 6-phosphate (R00760, EC 2.7.1.4). Catalysed by fructokinase: SD837_06155.
* Sucrose => D-Fructose + Amylose. Sucrose + Amylose <=> D-Fructose + Amylose (R01823, EC 2.4.1.4). Catalysed by amylosucrase: SD837_06150.

Modules complete in this genome:
* Glycogen biosynthesis, glucose-1P => glycogen/starch (M00854)
